Riboflavin biosynthesis in Aurantiacibacter gangjinensis

Class: Cofactor biosynthesis. Proteins placed by automatic annotation (unreviewed entries).

Sub-pathway: 2-hydroxy-3-oxobutyl phosphate from D-ribulose 5-phosphate
Step 1 of 1: 3,4-dihydroxy-2-butanone-4-phosphate synthase (EC 4.1.99.12). Genes: ribB (AAW01_02120, A0A0G9MU34)
  D-ribulose 5-phosphate = (2S)-2-hydroxy-3-oxobutyl phosphate + formate + H(+) [RHEA:18457]

Sub-pathway: 5-amino-6-(D-ribitylamino)uracil from GTP
Step 1 of 4: GTP cyclohydrolase II (EC 3.5.4.25). Genes: ribA (AAW01_07305, A0A0G9MN78)
  GTP + 4 H2O = 2,5-diamino-6-hydroxy-4-(5-phosphoribosylamino)-pyrimidine + formate + 2 phosphate + 3 H(+) [RHEA:23704]
Step 2 of 4: diaminohydroxyphosphoribosylaminopyrimidine deaminase (EC 3.5.4.26); 5-amino-6-(5-phosphoribosylamino)uracil reductase (EC 1.1.1.193). Genes: AAW01_10355 (A0A0G9MNI8)
  2,5-diamino-6-hydroxy-4-(5-phosphoribosylamino)-pyrimidine + H2O + H(+) = 5-amino-6-(5-phospho-D-ribosylamino)uracil + NH4(+) [RHEA:21868]
  5-amino-6-(5-phospho-D-ribitylamino)uracil + NADP(+) = 5-amino-6-(5-phospho-D-ribosylamino)uracil + NADPH + H(+) [RHEA:17845]

Sub-pathway: riboflavin from 2-hydroxy-3-oxobutyl phosphate and 5-amino-6-(D-ribitylamino)uracil
Step 1 of 2: 6,7-dimethyl-8-ribityllumazine synthase (EC 2.5.1.78). Genes: ribH (AAW01_02115, A0A0G9MQ29)
  (2S)-2-hydroxy-3-oxobutyl phosphate + 5-amino-6-(D-ribitylamino)uracil = 6,7-dimethyl-8-(1-D-ribityl)lumazine + phosphate + 2 H2O + H(+) [RHEA:26152]
